Clusters of the STRING functional association network
Organism: Pseudomonas chlororaphis

Mixed, incl. Alkaloid metabolic process, and Isochorismatase family: AKA23664.1, AKA25169.1, AKA25170.1, AKA25171.1, AKA25327.1
Mixed, incl. Alkaloid metabolic process, and DoxX: AKA24026.1, AKA24027.1, AKA24028.1, AKA24029.1, AKA24030.1
Mixed, incl. NADPH-dependent FMN reductase, and Sodium/hydrogen exchanger family: AKA21508.1, AKA21509.1, AKA23179.1, AKA23404.1, AKA23512.1, AKA23513.1, AKA23514.1, AKA23596.1, AKA23597.1, AKA23598.1, AKA23599.1, AKA23600.1, AKA24023.1, AKA24075.1, AKA24080.1, AKA24094.1, AKA24909.1, AKA25156.1, AKA25203.1, AKA25853.1, AKA25859.1, AKA25860.1, AKA26770.1, AKA26774.1
NADPH-dependent FMN reductase, and TrkA-N domain: AKA21508.1, AKA21509.1, AKA23179.1, AKA23404.1, AKA23512.1, AKA23513.1, AKA23514.1, AKA24023.1, AKA24075.1, AKA24080.1, AKA24094.1, AKA24909.1, AKA25156.1, AKA25203.1, AKA26770.1, AKA26774.1
NADPH-dependent FMN reductase, and TrkA-N domain: AKA23179.1, AKA23404.1, AKA24023.1, AKA24075.1, AKA24080.1, AKA24094.1, AKA24909.1, AKA25156.1, AKA25203.1, AKA26770.1, AKA26774.1
Regulation of potassium ion transport: AKA24080.1, AKA24094.1, AKA24909.1, AKA25203.1, AKA26774.1
Mixed, incl. Nucleotidyltransferase domain, and BON domain: AKA23596.1, AKA23597.1, AKA23598.1, AKA23599.1, AKA23600.1
Mixed, incl. Regulation of cell shape, and Reproduction: AKA21500.1, AKA21552.1, AKA21619.1, mtgA, AKA21814.1, AKA21830.1, mrdA, mrdB, murJ, lspA, AKA22396.1, AKA22466.1, ddl, mraZ, rsmH, ftsL, ftsI, murE, murF, mraY, murD, ftsW, murG, murC, ddl-2, ftsQ, ftsA, ftsZ, AKA22761.1, AKA22772.1, mrdA-2, AKA24822.1, AKA24824.1, AKA24940.1, AKA25548.1, AKA25736.1, mltG, murB, AKA26341.1, ftsB, murA, mreD, AKA26641.1, AKA26642.1, glmM, AKA26855.1, AKA26971.1, AKA27084.1, AKA27091.1, AKA27168.1, AKA27169.1, AKA27170.1, glmU
Mixed, incl. Cupredoxin, and HIT domain: AKA22126.1, AKA23819.1, AKA26945.1, AKA26946.1, AKA26976.1
Mostly uncharacterized, incl. Glucosidase activity, and Polypeptide deformylase: AKA23038.1, AKA23040.1, def, AKA23659.1, AKA23896.1, AKA23897.1, AKA23898.1, AKA24365.1, AKA24366.1, AKA25545.1, AKA25546.1, AKA25644.1
Mixed, incl. Polypeptide deformylase, and Universal stress protein family: AKA23038.1, AKA23040.1, def, AKA25545.1, AKA25546.1
Mixed, incl. Regulation of cell shape, and Reproduction: AKA21500.1, AKA21552.1, AKA21619.1, mrdA, mrdB, AKA22466.1, ddl, mraZ, rsmH, ftsL, ftsI, murE, murF, mraY, murD, ftsW, murG, murC, ddl-2, ftsQ, ftsA, ftsZ, AKA22761.1, AKA22772.1, mrdA-2, AKA24822.1, AKA24824.1, AKA25548.1, AKA25736.1, mltG, murB, AKA26341.1, ftsB, murA, mreD, AKA26641.1, AKA26642.1, glmM, AKA26855.1, AKA26971.1, AKA27084.1, AKA27091.1, AKA27168.1, AKA27169.1, AKA27170.1, glmU
Mixed, incl. Cell shape, and Reproduction: AKA21500.1, AKA21552.1, AKA21619.1, mrdA, mrdB, AKA22466.1, ddl, mraZ, rsmH, ftsL, ftsI, murE, murF, mraY, murD, ftsW, murG, murC, ddl-2, ftsQ, ftsA, ftsZ, AKA22761.1, AKA22772.1, mrdA-2, murB, AKA26341.1, ftsB, murA, mreD, AKA26641.1, AKA26642.1, glmM, AKA26855.1, AKA26971.1, AKA27084.1, AKA27091.1, AKA27168.1, AKA27169.1, AKA27170.1, glmU
Mixed, incl. Organic cation transport, and Histidine catabolic process: AKA21904.1, choW, AKA21906.1, AKA21982.1, AKA21983.1, AKA22801.1, AKA23050.1, AKA23052.1, AKA23053.1, AKA24178.1, AKA25053.1, AKA25107.1, AKA25108.1, AKA25834.1, AKA26676.1, AKA26677.1, AKA26678.1, AKA26679.1, AKA27121.1, hutI, AKA27123.1, hutH, AKA27125.1, AKA27126.1, AKA27127.1, AKA27128.1, AKA27129.1, AKA27130.1, AKA27131.1, AKA27132.1, AKA27133.1, AKA27134.1, AKA27491.1, AKA27492.1
Histidine catabolic process, and Substrate binding domain of ABC-type glycine betaine transport system: AKA21904.1, choW, AKA21906.1, AKA23050.1, AKA23052.1, AKA23053.1, AKA24178.1, AKA25053.1, AKA25107.1, AKA25108.1, AKA25834.1, AKA27121.1, hutI, AKA27123.1, hutH, AKA27125.1, AKA27126.1, AKA27127.1, AKA27128.1, AKA27129.1, AKA27130.1, AKA27132.1, AKA27133.1, AKA27134.1, AKA27491.1, AKA27492.1
Cell shape, and Reproduction: AKA21619.1, mrdA, mrdB, ddl, mraZ, rsmH, ftsL, ftsI, murE, murF, mraY, murD, ftsW, murG, murC, ddl-2, ftsQ, ftsA, ftsZ, AKA22761.1, mrdA-2, ftsB, mreD, AKA26641.1, AKA26642.1
Amino-acid betaine transport, and Substrate binding domain of ABC-type glycine betaine transport system: AKA21904.1, choW, AKA21906.1, AKA24178.1, AKA25107.1, AKA25108.1, AKA25834.1, AKA27126.1, AKA27127.1, AKA27128.1
Amine transmembrane transporter activity, and Choline binding: AKA21904.1, choW, AKA21906.1, AKA25107.1, AKA25108.1
Reproduction, and Mur ligase family, glutamate ligase domain: mraZ, rsmH, ftsL, ftsI, murE, murF, mraY, murD, ftsW, murG, murC, ddl-2, ftsQ, ftsA, ftsZ, ftsB
Histidine catabolic process, and Response to cold: AKA27121.1, hutI, AKA27123.1, hutH, AKA27125.1, AKA27129.1, AKA27130.1, AKA27132.1, AKA27133.1, AKA27134.1
Histidine catabolic process: AKA27121.1, hutI, hutH, AKA27130.1, AKA27134.1
Peptidoglycan synthesis: ftsI, murE, murF, mraY, murD, ftsW, murG, murC, ddl-2, ftsA, ftsZ
Mixed, incl. Cellular modified amino acid catabolic process, and Threonine aldolase activity: AKA21910.1, AKA21909.1, AKA21959.1, AKA21960.1, AKA21961.1, lcdH, AKA21963.1, AKA21964.1, AKA21965.1, AKA21966.1, AKA21967.1, AKA21968.1, AKA21969.1, AKA21970.1, AKA21971.1, AKA21972.1, AKA21973.1, AKA21974.1, AKA21975.1, AKA21976.1, AKA21977.1, AKA21979.1, AKA21984.1, AKA21988.1, AKA21989.1, AKA21990.1, AKA21991.1, AKA23130.1, AKA25279.1, AKA26786.1
Cellular modified amino acid catabolic process, and Threonine aldolase activity: AKA21910.1, AKA21909.1, AKA21959.1, AKA21960.1, AKA21961.1, lcdH, AKA21963.1, AKA21964.1, AKA21965.1, AKA21970.1, AKA21971.1, AKA21972.1, AKA21973.1, AKA21974.1, AKA21975.1, AKA21977.1, AKA21979.1, AKA21984.1, AKA21988.1, AKA21989.1, AKA21990.1, AKA21991.1, AKA23130.1, AKA25279.1, AKA26786.1
Oxidoreductase activity, acting on the CH-NH group of donors, oxygen as acceptor, and Glycine betaine catabolic process: AKA21970.1, AKA21971.1, AKA21972.1, AKA21973.1, AKA21974.1, AKA21975.1, AKA21977.1, AKA21979.1, AKA21984.1, AKA21988.1, AKA21989.1, AKA21990.1, AKA21991.1, AKA23130.1, AKA25279.1
Choline catabolic process, and Electron transfer flavoprotein domain: AKA21970.1, AKA21971.1, AKA21972.1, AKA21973.1, AKA21974.1, AKA21975.1
Mur ligase family, glutamate ligase domain, and Vancomycin resistance: murE, murF, mraY, murD, murG, murC
Sarcosine oxidase activity: AKA21988.1, AKA21989.1, AKA21990.1, AKA21991.1, AKA25279.1
Carnitine catabolic process, and Taurine catabolism dioxygenase TauD, TfdA family: AKA21960.1, AKA21961.1, lcdH, AKA21963.1, AKA21964.1, AKA21965.1
Mixed, incl. Lysozyme inhibitor LprI, and ParE toxin of type II toxin-antitoxin system, parDE: AKA21966.1, AKA21967.1, AKA21968.1, AKA21969.1, AKA21976.1
Mixed, incl. Oxidoreductase activity, acting on the CH-NH2 group of donors, and 4-hydroxyproline metabolic process: AKA23858.1, AKA23860.1, AKA24957.1, AKA25077.1, AKA25078.1, AKA25079.1, AKA25080.1, AKA25240.1, AKA25241.1, AKA25778.1, AKA25980.1, AKA26145.1, AKA26146.1, AKA26147.1, AKA26148.1, AKA26149.1, AKA26150.1, AKA26170.1, AKA26171.1, AKA26172.1, AKA26504.1, rhlB, AKA26506.1, AKA26507.1, AKA26508.1, AKA27289.1, AKA27290.1
Mixed, incl. 4-hydroxyproline metabolic process, and Oxidoreductase activity, acting on the CH-NH2 group of donors: AKA24957.1, AKA25077.1, AKA25078.1, AKA25079.1, AKA25080.1, AKA26145.1, AKA26146.1, AKA26147.1, AKA26148.1, AKA26149.1, AKA26150.1, AKA26504.1, rhlB, AKA26506.1, AKA26507.1, AKA26508.1
Mixed, incl. 4-hydroxyproline metabolic process, and 2Fe-2S iron-sulfur cluster binding domain: AKA24957.1, AKA25077.1, AKA25078.1, AKA25079.1, AKA26145.1, AKA26146.1, AKA26147.1, AKA26148.1, AKA26149.1, AKA26150.1
4-hydroxyproline metabolic process, and Proline racemase: AKA26145.1, AKA26146.1, AKA26147.1, AKA26148.1, AKA26149.1
D-Arginine and D-ornithine metabolism, and HTH domain: AKA26504.1, rhlB, AKA26506.1, AKA26507.1, AKA26508.1
Mixed, incl. EamA-like transporter family, and Serine hydrolase: AKA23858.1, AKA23860.1, AKA25240.1, AKA25241.1, AKA25778.1, AKA25980.1, AKA26170.1, AKA26171.1, AKA26172.1, AKA27289.1, AKA27290.1
EamA-like transporter family, and DJ-1/PfpI family: AKA25240.1, AKA25241.1, AKA26170.1, AKA26171.1, AKA26172.1
Polyamine transport, and Binding-protein-dependent transport system inner membrane component: AKA21717.1, AKA21718.1, AKA21744.1, AKA21745.1, potA, AKA21747.1, AKA21748.1, AKA21779.1, AKA21780.1, AKA21781.1, AKA21782.1, AKA21783.1, potA-2, AKA22111.1, AKA22112.1, AKA22113.1, AKA22535.1, AKA22536.1, AKA22537.1, potA-3, AKA22707.1, AKA22841.1, AKA23239.1, AKA23240.1, AKA23241.1, AKA23242.1, AKA23243.1, AKA23244.1, AKA23245.1, phnX, phnW, AKA24227.1, AKA24325.1, AKA24921.1, potA-4, AKA25275.1, AKA25276.1, AKA25277.1, AKA25515.1, AKA26422.1, AKA26424.1, AKA26425.1, AKA26426.1, AKA26427.1, AKA26707.1, AKA26751.1, AKA26960.1, AKA26961.1
Polyamine transport, and ABC-type polyamine transporter activity: AKA21744.1, AKA21745.1, potA, AKA21747.1, AKA21748.1, potA-2, AKA22111.1, AKA22112.1, AKA22113.1, AKA22535.1, AKA22536.1, AKA22537.1, potA-3, AKA22707.1, AKA23239.1, AKA23240.1, AKA23241.1, AKA23242.1, AKA23243.1, AKA23244.1, AKA23245.1, AKA24227.1, AKA24325.1, AKA24921.1, potA-4, AKA25275.1, AKA25276.1, AKA25277.1, AKA26422.1, AKA26424.1, AKA26425.1, AKA26426.1, AKA26427.1, AKA26707.1, AKA26751.1
Polyamine transport, and ABC-type polyamine transporter activity: AKA21744.1, AKA21745.1, potA, AKA21747.1, AKA21748.1, potA-2, AKA22111.1, AKA22112.1, AKA22113.1, AKA22535.1, AKA22536.1, AKA22537.1, potA-3, AKA22707.1, AKA24227.1, AKA24325.1, AKA24921.1, potA-4, AKA25275.1, AKA25276.1, AKA25277.1, AKA26422.1, AKA26424.1, AKA26425.1, AKA26426.1, AKA26427.1, AKA26707.1, AKA26751.1
